One subsystem of EMBL GEMs Acidovorax avenae subsp avenae ATCC 19860, a genome-scale metabolic model of Acidovorax avenae subsp avenae ATCC 19860: 6 reactions and 5 genes.
The model file names no subsystems; reactions are grouped by the subsystem or pathway that their identifiers have in BiGG, VMH, KEGG or MetaCyc, so a group may be only a fragment of its pathway.

- Acetyl-CoA + Decanoyl CoA <=> 3-Oxododecanoyl-CoA + CoA in the cytosol. Acetyl CoA C acyltransferase  decanoyl CoA (EC 2.3.1.16), encoded by WP_013596364.1.
- Acetyl-CoA + Dodecanoyl CoA n C120CoA <=> 3-Oxotetradecanoyl-CoA + CoA in the cytosol. Acetyl CoA C acyltransferase  dodecanoyl CoA, encoded by WP_013596364.1.
- O2 + 2 2-Methylbutanoyl-CoA => 2 H2O + 2 Trans-2-Methylbut-2-enoyl-CoA in the cytosol. Acyl CoA dehydrogenase  2 methylbutnoyl CoA (EC 1.3.99.2), encoded by WP_013593301.1 or WP_041828906.1.
- NAD+ + Decanoyl CoA <=> Trans-Dec-2-enoyl-CoA + H+ + NADH in the cytosol. Acyl CoA dehydrogenase  decanoyl CoA (EC 1.1.1, 1.3.99.3), encoded by WP_013595013.1.
- NAD+ + Dodecanoyl CoA n C120CoA <=> H+ + NADH + Trans Dodec 2 enoyl CoA in the cytosol. Acyl CoA dehydrogenase  dodecanoyl CoA, encoded by WP_013595013.1.
- NAD+ + 3-Hydroxy-2-methylpropanoate => H+ + NADH + S Methylmalonate semialdehyde in the cytosol. 3 hydroxyacyl CoA dehydrogenase, encoded by WP_013596366.1.

Subsystem: Lipids